Organism: Thauera MZ1T, genome GCF_000021765.1 (Betaproteobacteria); 3 of 5 orthologous groups of one pathway present.

- XapA, Purine nucleoside phosphorylase (COG0005; EC 2.4.2.1): TMZ1T_RS10790 (WP_004301402.1, 245 aa)
- Apt, Adenine/guanine phosphoribosyltransferases (COG0503; EC 2.4.2.7): TMZ1T_RS11950 (WP_004323003.1, 200 aa)
- HptA, Hypoxanthine-guanine phosphoribosyltransferase (COG0634; EC 2.4.2.8): TMZ1T_RS03255 (WP_012584580.1, 185 aa)
Not found in this genome: DeoD (COG0813), Hpt1 (COG2236)

Pathway or system: Purine salvage.
